MapMan bin: protein > synthesis > ribosome biogenesis > pre-rRNA processing and modifications > snoRNPs;RNA > regulation of transcription
Species: Chlamydomonas reinhardtii
Database: MapMan bin assignment (MapMan 3, JGI v5.5)
Parent bin: protein > synthesis > ribosome biogenesis > pre-rRNA processing and modifications > snoRNPs;RNA
Child terms with annotated genes: protein > synthesis > ribosome biogenesis > pre-rRNA processing and modifications > snoRNPs;RNA > regulation of transcription > putative transcription regulator (2)

protein > synthesis > ribosome biogenesis > pre-rRNA processing and modifications > snoRNPs;RNA > regulation of transcription > putative transcription regulator (2):
- CHLRE_10g441400v5 (uncharacterized protein)
- CHLRE_12g525200v5 (uncharacterized protein)
